PpGpp biosynthesis in Cellulomonas soli

Class: Purine metabolism. Proteins placed by automatic annotation (unreviewed entries).

Sub-pathway: ppGpp from GTP
Step 1 of 2: GTP diphosphokinase (EC 2.7.6.5). Genes: relA (CSO01_08040, A0A512PA60)
  GTP + ATP = guanosine 3'-diphosphate 5'-triphosphate + AMP [RHEA:22088]
